Carbohydrate-active enzymes of one genome, by CAZy family (locus or protein name [GenBank protein]).
Glycoside Hydrolases (GH) in 1 proteins; GlycosylTransferases (GT) in 11 proteins; Carbohydrate Esterases (CE) in 1 proteins

GH102 (1): P856_816 (MltA) [AHC74015.1]
GT2 (2): P856_457 (Dpm1) [AHC73675.1]; P856_625 [AHC73836.1]
GT2+GT2 (2): P856_634 [AHC73845.1]; P856_104 [AHC73342.1]
GT4 (2): P856_458 [AHC73676.1]; P856_663 [AHC73871.1]
GT19 (1): P856_472 (LpxB) [AHC73690.1]
GT28 (1): P856_652 (MurG) [AHC73861.1]
GT30 (1): P856_740 (KdtA) [AHC73942.1]
GT51 (1): P856_266 (MrcA) [AHC73495.1]
GT119 (1): P856_694 (MrdB) [AHC73901.1]
CE11 (1): P856_656 (LpxC) (fragment) [AHC73865.1]

This is Candidatus Endolissoclinum faulkneri L5.